# Klebsiella michiganensis RHB20-SO-C02

Carbohydrate-active enzymes of this genome, by CAZy family (locus or protein name [GenBank protein]).
Taxonomy ID: 1134687
Lineage: cellular organisms; Bacteria; Pseudomonadati; Pseudomonadota; Gammaproteobacteria; Enterobacterales; Enterobacteriaceae; Klebsiella
Glycoside Hydrolases (GH) in 94 proteins; GlycosylTransferases (GT) in 52 proteins; Polysaccharide Lyases (PL) in 7 proteins; Carbohydrate Esterases (CE) in 5 proteins; Auxiliary Activitys (AA) in 1 proteins; Carbohydrate-Binding Modules (CBM) in 25 proteins

GH1 (10): NFK06_04735 [WFX54137.1]; NFK06_05755 [WFX54331.1]; NFK06_05670 [WFX54314.1]; NFK06_24935 [WFX52656.1]; NFK06_21045 [WFX51936.1]; NFK06_04145 [WFX54032.1]; NFK06_06965 [WFX54543.1]; NFK06_08415 (AscB) [WFX54803.1]; NFK06_12650 [WFX55561.1]; NFK06_19250 [WFX51606.1]
GH2 (2): NFK06_03280 (EbgA) [WFX53874.1]; NFK06_13185 [WFX55659.1]
GH3 (4): NFK06_08455 (BglX) [WFX54811.1]; NFK06_11105 [WFX55281.1]; NFK06_17140 (NagZ) [WFX51216.1]; NFK06_24970 [WFX52662.1]
GH4 (6): NFK06_00495 [WFX53354.1]; NFK06_16550 [WFX51102.1]; NFK06_00100 [WFX53282.1]; NFK06_25305 [WFX52724.1]; NFK06_18010 [WFX51373.1]; NFK06_09235 [WFX54956.1]
GH5+CBM35 (1): NFK06_05665 [WFX55907.1]
GH8 (2): NFK06_01205 (BcsZ) [WFX53490.1]; NFK06_01150 [WFX53479.1]
GH13 (6): NFK06_12400 [WFX55515.1]; NFK06_00930 [WFX53438.1]; NFK06_09920 (AmyA) [WFX55068.1]; NFK06_12370 [WFX55509.1]; NFK06_25295 (TreC) [WFX52722.1]; NFK06_14270 (TreY) [WFX55859.1]
GH13+CBM20 (1): NFK06_25075 [WFX52681.1]
GH18 (1): NFK06_16760 [WFX51144.1]
GH18+CBM5 (2): NFK06_23820 [WFX52455.1]; NFK06_20530 [WFX51835.1]
GH19+CBM73 (1): NFK06_22830 [WFX52264.1]
GH23 (5): NFK06_23970 (SltY) [WFX52483.1]; NFK06_06560 (MltF) [WFX54470.1]; NFK06_11085 (EmtA) [WFX55277.1]; NFK06_26220 [WFX52898.1]; NFK06_03765 (MltC) [WFX55886.1]
GH23+CBM50+CBM50 (1): NFK06_22690 (MltD) [WFX52244.1]
GH24 (1): NFK06_01265 [WFX53502.1]
GH28 (2): NFK06_06945 [WFX54539.1]; NFK06_21140 [WFX51954.1]
GH31 (2): NFK06_00445 (YicI) [WFX53344.1]; NFK06_19225 [WFX51601.1]
GH32 (6): NFK06_04670 [WFX54127.1]; NFK06_27605 [WFX53138.1]; NFK06_20790 [WFX51887.1]; NFK06_21020 [WFX51931.1]; NFK06_28580 [WFX56307.1]; NFK06_28570 [WFX56305.1]
GH36 (1): NFK06_27700 [WFX53157.1]
GH37 (2): NFK06_01275 [WFX53504.1]; NFK06_11090 [WFX55278.1]
GH42 (2): NFK06_21465 [WFX52015.1]; NFK06_25485 [WFX52758.1]
GH43 (1): NFK06_23295 [WFX52352.1]
GH43+CBM91 (3): NFK06_03645 [WFX53942.1]; NFK06_15915 [WFX50984.1]; NFK06_03170 [WFX53854.1]
GH53 (1): NFK06_21470 [WFX52016.1]
GH63 (1): NFK06_03255 (YgjK) [WFX53869.1]
GH77 (1): NFK06_01790 (MalQ) [WFX53600.1]
GH78 (1): NFK06_14780 [WFX50779.1]
GH88 (1): NFK06_18115 [WFX51393.1]
GH91 (2): NFK06_27600 [WFX53137.1]; NFK06_20800 [WFX51889.1]
GH102 (1): NFK06_05085 (MltA) [WFX54204.1]
GH103 (1): NFK06_05835 (MltB) [WFX54347.1]
GH105 (2): NFK06_06935 [WFX54538.1]; NFK06_10085 [WFX55093.1]
GH108 (4): NFK06_23830 [WFX52457.1]; NFK06_15700 [WFX50945.1]; NFK06_18985 [WFX51556.1]; NFK06_10400 [WFX55150.1]
GH127 (1): NFK06_00860 [WFX53425.1]
GH172 (1): NFK06_20795 [WFX51888.1]
GH186 (2): NFK06_17360 (MdoG) [WFX51256.1]; NFK06_15080 [WFX50831.1]
GHnc (5): NFK06_00935 [WFX53439.1]; NFK06_09510 (fragment) [WFX55000.1]; NFK06_16165 [WFX51032.1]; NFK06_28990 [WFX56160.1]; NFK06_17190 (YceG) [WFX51225.1]
GT2 (15): NFK06_17355 (MdoH) [WFX51255.1]; NFK06_09845 [WFX55053.1]; NFK06_01490 (ArnC) [WFX53543.1]; NFK06_01190 (BcsA) [WFX53487.1]; NFK06_08960 [WFX54904.1]; NFK06_22540 [WFX52216.1]; NFK06_22355 [WFX52182.1]; NFK06_01130 (BcsA) [WFX53476.1]; NFK06_00670 [WFX53388.1]; NFK06_08875 [WFX54889.1]; NFK06_08905 [WFX54895.1]; NFK06_08950 [WFX54902.1]; NFK06_00745 [WFX53403.1]; NFK06_08840 [WFX54882.1]; NFK06_00680 [WFX53390.1]
GT4 (6): NFK06_18190 [WFX51406.1]; NFK06_22545 [WFX52217.1]; NFK06_00685 [WFX53391.1]; NFK06_22550 [WFX52218.1]; NFK06_00690 [WFX53392.1]; NFK06_08955 [WFX54903.1]
GT4+GT2 (1): NFK06_25945 [WFX52843.1]
GT5 (1): NFK06_01750 (GlgA) [WFX53592.1]
GT9 (5): NFK06_16810 [WFX51154.1]; NFK06_00720 (RfaC) [WFX53398.1]; NFK06_00695 (RfaQ) [WFX53393.1]; NFK06_00705 [WFX53395.1]; NFK06_00725 (RfaF) [WFX53399.1]
GT19 (1): NFK06_22850 (LpxB) [WFX52268.1]
GT20 (1): NFK06_10065 (OtsA) [WFX55089.1]
GT26 (1): NFK06_27135 (RffM) [WFX53055.1]
GT28 (1): NFK06_23395 (MurG) [WFX52372.1]
GT30 (1): NFK06_00675 (WaaA) [WFX53389.1]
GT35 (2): NFK06_01755 (GlgP) [WFX53593.1]; NFK06_01785 (MalP) [WFX53599.1]
GT51 (4): NFK06_06725 (PbpC) [WFX54501.1]; NFK06_01825 (MrcA) [WFX53607.1]; NFK06_23020 (MrcB) [WFX52301.1]; NFK06_02625 (MtgA) [WFX53755.1]
GT56 (1): NFK06_27145 [WFX53057.1]
GT73 (1): NFK06_00715 [WFX53397.1]
GT83 (1): NFK06_01505 (ArnT) [WFX53546.1]
GT111+GT8 (1): NFK06_08940 [WFX54900.1]
GT119 (2): NFK06_20245 (MrdB) [WFX51782.1]; NFK06_23400 (FtsW) [WFX52373.1]
GT120 (1): NFK06_27140 (WzyE) [WFX53056.1]
GT121 (2): NFK06_00710 [WFX53396.1]; NFK06_06860 [WFX54524.1]
GTnc (2): NFK06_10445 [WFX55159.1]; NFK06_08870 [WFX54888.1]
PL2 (1): NFK06_17685 [WFX51318.1]
PL9 (1): NFK06_28055 [WFX53223.1]
PL17 (1): NFK06_10940 [WFX55254.1]
PL22 (2): NFK06_04645 [WFX54122.1]; NFK06_04680 [WFX55899.1]
PL38 (2): NFK06_10945 [WFX55255.1]; NFK06_10970 [WFX55965.1]
CE4 (1): NFK06_17745 (PuuE) [WFX51328.1]
CE8 (2): NFK06_19550 [WFX51663.1]; NFK06_14940 [WFX50805.1]
CE9 (1): NFK06_20080 (NagA) [WFX51757.1]
CE11 (1): NFK06_23365 (LpxC) [WFX52366.1]
AA10+CBM73 (1): NFK06_25270 (GbpA) [WFX52717.1]
CBM4+GH9 (1): NFK06_24965 [WFX52661.1]
CBM13 (1): NFK06_24385 (fragment) [WFX52558.1]
CBM34+GH13 (2): NFK06_25035 [WFX52673.1]; NFK06_21905 (MalZ) [WFX56071.1]
CBM41+CBM48+GH13 (1): NFK06_23035 (PulA) [WFX52304.1]
CBM48+GH13 (4): NFK06_01735 (GlgB) [WFX53589.1]; NFK06_01740 (GlgX) [WFX53590.1]; NFK06_14275 (TreZ) [WFX55860.1]; NFK06_14265 (GlgX) [WFX55858.1]
CBM50 (4): NFK06_14045 (LysM) [WFX55824.1]; NFK06_10675 (MepM) [WFX55202.1]; NFK06_04255 (ActS) [WFX54053.1]; NFK06_05375 (NlpD) [WFX55903.1]
CBM69 (1): NFK06_25065 [WFX52679.1]